# Lipoic acid metabolism - Candidatus Pelagisphaera phototrophica
KEGG pathway ppht00785
Organism: Candidatus Pelagisphaera phototrophica (Prokaryotes > Bacteria > Verrucomicrobiota > Pelagisphaera)
Projected from a reference pathway through KEGG orthologs, so not all of it need apply to this organism.
Class: Metabolism > Metabolism of cofactors and vitamins

Pyruvate oxidation, pyruvate => acetyl-CoA (module M00307, complete in this genome):
1) Pyruvate + Thiamin diphosphate => 2-(alpha-Hydroxyethyl)thiamine diphosphate. Pyruvate + Thiamin diphosphate <=> 2-(alpha-Hydroxyethyl)thiamine diphosphate + CO2 (R00014, EC 1.2.4.1). Catalysed by pyruvate dehydrogenase E1 component subunit alpha: pdhA (GA004_17015); pyruvate dehydrogenase E1 component subunit beta: GA004_17020.
2) 2-(alpha-Hydroxyethyl)thiamine diphosphate + Enzyme N6-(lipoyl)lysine <=> [Dihydrolipoyllysine-residue acetyltransferase] S-acetyldihydrolipoyllysine + Thiamin diphosphate (R03270, EC 1.2.4.1). Catalysed by pyruvate dehydrogenase E1 component subunit alpha: pdhA; pyruvate dehydrogenase E1 component subunit beta: GA004_17020.
3) [Dihydrolipoyllysine-residue acetyltransferase] S-acetyldihydrolipoyllysine => Acetyl-CoA + Enzyme N6-(dihydrolipoyl)lysine. Acetyl-CoA + Enzyme N6-(dihydrolipoyl)lysine <=> CoA + [Dihydrolipoyllysine-residue acetyltransferase] S-acetyldihydrolipoyllysine (R02569, EC 2.3.1.12). Catalysed by pyruvate dehydrogenase E2 component (dihydrolipoyllysine-residue acetyltransferase): GA004_17025.
* Alternative to steps 1-3: Pyruvate => Acetyl-CoA. Pyruvate + CoA + NAD+ <=> Acetyl-CoA + CO2 + NADH + H+ (R00209, EC 1.2.1.104). Catalysed by pyruvate dehydrogenase E1 component subunit alpha: pdhA; pyruvate dehydrogenase E1 component subunit beta: GA004_17020; dihydrolipoyl dehydrogenase: lpdA (GA004_13955); pyruvate dehydrogenase E2 component (dihydrolipoyllysine-residue acetyltransferase): GA004_17025.
4) Enzyme N6-(dihydrolipoyl)lysine <=> Enzyme N6-(lipoyl)lysine. Enzyme N6-(dihydrolipoyl)lysine + NAD+ <=> Enzyme N6-(lipoyl)lysine + NADH + H+ (R07618, EC 1.8.1.4). Catalysed by dihydrolipoyl dehydrogenase: lpdA.

Glycine cleavage system (module M00621, complete in this genome):
1) Glycine + Lipoylprotein <=> [Protein]-S8-aminomethyldihydrolipoyllysine + CO2 (R03425, EC 1.4.4.2). Catalysed by glycine cleavage system P protein (glycine dehydrogenase): gcvP (GA004_06880).
2) [Protein]-S8-aminomethyldihydrolipoyllysine + Tetrahydrofolate <=> Dihydrolipoylprotein + 5,10-Methylenetetrahydrofolate + Ammonia (R04125, EC 2.1.2.10). Catalysed by glycine cleavage system T protein (aminomethyltransferase): gcvT (GA004_12505).
3) Dihydrolipoylprotein <=> Lipoylprotein. Dihydrolipoylprotein + NAD+ <=> Lipoylprotein + NADH + H+ (R03815, EC 1.8.1.4). Catalysed by dihydrolipoyl dehydrogenase: lpdA.
4) From the substrate of step 2: Glycine + Tetrahydrofolate => Ammonia + 5,10-Methylenetetrahydrofolate. Glycine + Tetrahydrofolate + NAD+ <=> 5,10-Methylenetetrahydrofolate + Ammonia + CO2 + NADH + H+ (R01221, EC 1.4.1.27). Catalysed by glycine cleavage system P protein (glycine dehydrogenase): gcvP; dihydrolipoyl dehydrogenase: lpdA; glycine cleavage system T protein (aminomethyltransferase): gcvT; glycine cleavage system H protein: gcvH (GA004_12500).

Lipoic acid biosynthesis, plants and bacteria, octanoyl-ACP => dihydrolipoyl-E2/H (module M00881, partly present):
1) Octanoyl-[acp] => [Lipoyl-carrier protein E2]-N6-octanoyl-L-lysine. Reaction R12427. No gene is listed for this step.
2) [Lipoyl-carrier protein E2]-N6-octanoyl-L-lysine => Enzyme N6-(dihydrolipoyl)lysine. [Lipoyl-carrier protein E2]-N6-octanoyl-L-lysine + [Fe-S] cluster scaffold protein carrying a [4Fe-4S]2+ cluster + 2 S-Adenosyl-L-methionine + 2 Reduced [2Fe-2S] ferredoxin + 8 H+ <=> Enzyme N6-(dihydrolipoyl)lysine + [Fe-S] cluster scaffold protein + 2 Hydrogen sulfide + 4 Fe2+ + 2 L-Methionine + 2 5'-Deoxyadenosine + 2 Oxidized [2Fe-2S] ferredoxin (R12423, EC 2.8.1.8). Catalysed by lipoyl synthase: lipA (GA004_09535).
3) From the substrate of step 1: Octanoyl-[acp] => [Glycine cleavage system H]-N6-octanoyl-L-lysine. Octanoyl-[acp] + Glycine cleavage system H <=> [Glycine cleavage system H]-N6-octanoyl-L-lysine + Acyl-carrier protein (R12428, EC 2.3.1.181). Catalysed by lipoyl(octanoyl) transferase: GA004_01520.
4) [Glycine cleavage system H]-N6-octanoyl-L-lysine => Dihydrolipoylprotein. [Glycine cleavage system H]-N6-octanoyl-L-lysine + [Fe-S] cluster scaffold protein carrying a [4Fe-4S]2+ cluster + 2 S-Adenosyl-L-methionine + 2 Reduced [2Fe-2S] ferredoxin + 8 H+ <=> Dihydrolipoylprotein + [Fe-S] cluster scaffold protein + 2 Hydrogen sulfide + 4 Fe2+ + 2 L-Methionine + 2 5'-Deoxyadenosine + 2 Oxidized [2Fe-2S] ferredoxin (R12424, EC 2.8.1.8). Catalysed by lipoyl synthase: lipA.

Further reactions:
* 2-Oxoglutarate + Thiamin diphosphate => 3-Carboxy-1-hydroxypropyl-ThPP. 2-Oxoglutarate + Thiamin diphosphate <=> 3-Carboxy-1-hydroxypropyl-ThPP + CO2 (R00621, EC 1.2.4.2). Catalysed by 2-oxoglutarate dehydrogenase E1 component: GA004_10570.
* 3-Carboxy-1-hydroxypropyl-ThPP + Enzyme N6-(lipoyl)lysine <=> [Dihydrolipoyllysine-residue succinyltransferase] S-succinyldihydrolipoyllysine + Thiamin diphosphate (R03316, EC 1.2.4.2). Catalysed by 2-oxoglutarate dehydrogenase E1 component: GA004_10570.
* Links Thiamin diphosphate + 3-Methyl-2-oxobutanoic acid and 2-Methyl-1-hydroxypropyl-ThPP. 3-Methyl-2-oxobutanoic acid + Thiamin diphosphate <=> 2-Methyl-1-hydroxypropyl-ThPP + CO2 (R07599, EC 1.2.4.4). Catalysed by 2-oxoisovalerate dehydrogenase E1 component: GA004_17965.
* Links 2-Methyl-1-hydroxypropyl-ThPP + Enzyme N6-(lipoyl)lysine and Thiamin diphosphate + [Dihydrolipoyllysine-residue (2-methylpropanoyl)transferase] S-(2-methylpropanoyl)dihydrolipoyllysine. 2-Methyl-1-hydroxypropyl-ThPP + Enzyme N6-(lipoyl)lysine <=> [Dihydrolipoyllysine-residue (2-methylpropanoyl)transferase] S-(2-methylpropanoyl)dihydrolipoyllysine + Thiamin diphosphate (R07600, EC 1.2.4.4). Catalysed by 2-oxoisovalerate dehydrogenase E1 component: GA004_17965.
* Links Thiamin diphosphate + 4-Methyl-2-oxopentanoate and 3-Methyl-1-hydroxybutyl-ThPP. 4-Methyl-2-oxopentanoate + Thiamin diphosphate <=> 3-Methyl-1-hydroxybutyl-ThPP + CO2 (R07601, EC 1.2.4.4). Catalysed by 2-oxoisovalerate dehydrogenase E1 component: GA004_17965.
* Links 3-Methyl-1-hydroxybutyl-ThPP + Enzyme N6-(lipoyl)lysine and Thiamin diphosphate + [Dihydrolipoyllysine-residue (2-methylpropanoyl)transferase] S-(3-methylbutanoyl)dihydrolipoyllysine. 3-Methyl-1-hydroxybutyl-ThPP + Enzyme N6-(lipoyl)lysine <=> [Dihydrolipoyllysine-residue (2-methylpropanoyl)transferase] S-(3-methylbutanoyl)dihydrolipoyllysine + Thiamin diphosphate (R07602, EC 1.2.4.4). Catalysed by 2-oxoisovalerate dehydrogenase E1 component: GA004_17965.
* Links Thiamin diphosphate + (S)-3-Methyl-2-oxopentanoic acid and 2-Methyl-1-hydroxybutyl-ThPP. (S)-3-Methyl-2-oxopentanoic acid + Thiamin diphosphate <=> 2-Methyl-1-hydroxybutyl-ThPP + CO2 (R07603, EC 1.2.4.4). Catalysed by 2-oxoisovalerate dehydrogenase E1 component: GA004_17965.
* Links 2-Methyl-1-hydroxybutyl-ThPP + Enzyme N6-(lipoyl)lysine and Thiamin diphosphate + [Dihydrolipoyllysine-residue (2-methylpropanoyl)transferase] S-(2-methylbutanoyl)dihydrolipoyllysine. 2-Methyl-1-hydroxybutyl-ThPP + Enzyme N6-(lipoyl)lysine <=> [Dihydrolipoyllysine-residue (2-methylpropanoyl)transferase] S-(2-methylbutanoyl)dihydrolipoyllysine + Thiamin diphosphate (R07604, EC 1.2.4.4). Catalysed by 2-oxoisovalerate dehydrogenase E1 component: GA004_17965.
* [Dihydrolipoyllysine-residue succinyltransferase] S-glutaryldihydrolipoyllysine => Enzyme N6-(dihydrolipoyl)lysine + Glutaryl-CoA. Glutaryl-CoA + Enzyme N6-(dihydrolipoyl)lysine <=> CoA + [Dihydrolipoyllysine-residue succinyltransferase] S-glutaryldihydrolipoyllysine (R02571, EC 2.3.1.61). Catalysed by 2-oxoglutarate dehydrogenase E2 component (dihydrolipoamide succinyltransferase): sucB (GA004_10575).
* [Dihydrolipoyllysine-residue succinyltransferase] S-succinyldihydrolipoyllysine => Succinyl-CoA + Enzyme N6-(dihydrolipoyl)lysine. Succinyl-CoA + Enzyme N6-(dihydrolipoyl)lysine <=> CoA + [Dihydrolipoyllysine-residue succinyltransferase] S-succinyldihydrolipoyllysine (R02570, EC 2.3.1.61). Catalysed by 2-oxoglutarate dehydrogenase E2 component (dihydrolipoamide succinyltransferase): sucB.

Modules complete in this genome:
* Glycine cleavage system (M00621)
* Pyruvate oxidation, pyruvate => acetyl-CoA (M00307)
